One subsystem of AGORA2 Neisseria elongata subsp glycolytica ATCC 29315, a genome-scale metabolic model of Neisseria elongata subsp glycolytica ATCC 29315, version 2.01: 5 reactions and 5 genes.
Reactions are grouped by the subsystem they have in other AGORA2 strains.

reaction | equation | compartment | EC | gene rule | PMID
Glutamine-Fructose-6-Phosphate Transaminase | D-Fructose 6-phosphate + L-glutamine → D-Glucosamine 6-phosphate + L-glutamate | cytoplasm | 2.6.1.16 | 546263.3.254.peg | -
UDP-N-Acetylglucosamine Diphosphorylase | N-Acetyl-D-glucosamine 1-phosphate + H+ + UTP → Diphosphate + UDP-N-acetyl-alpha-D-glucosamine(2-) | cytoplasm | 2.7.7.23 | 546263.3.256_5_4.peg | -
UDP-N-Acetylglucosamine 4-Epimerase | UDP-N-acetyl-alpha-D-glucosamine(2-) ⇌ UDP-N-acetyl-D-galactosamine(2-) | cytoplasm | 5.1.3.7 | g.2182.peg.518 | -
UDP-N-acetylglucosamine acyltransferase | (R)-3-Hydroxytetradecanoyl-[acyl-carrier protein] + UDP-N-acetyl-alpha-D-glucosamine(2-) ⇌ acyl carrier protein + UDP-3-O-(3-hydroxytetradecanoyl)-N-acetylglucosamine | cytoplasm | 2.3.1.129 | g.2182.peg.1745 | -
UDP-N-acetylglucosamine 1-carboxyvinyltransferase (EC 2.5.1.7) | Phosphoenolpyruvate + UDP-N-acetyl-alpha-D-glucosamine(2-) ⇌ phosphate + UDP-N-acetyl-3-O-(1-carboxyvinyl)-D-glucosamine | cytoplasm | 2.5.1.7 | g.2182.peg.1046 | -

Subsystem: Aminosugar metabolism